Base excision repair - Terriglobus saanensis
KEGG pathway tsa03410
Organism: Terriglobus saanensis (Prokaryotes > Bacteria > Acidobacteriota > Terriglobus)
Derived from the reference map by orthology, which does not show that the pathway is active here.
Class: Genetic Information Processing > Replication and repair

Base excision repair (BER) is the predominant DNA damage repair pathway for the processing of small base lesions, derived from oxidation and alkylation damages. BER is normally defined as DNA repair initiated by lesion-specific DNA glycosylases and completed by either of the two sub-pathways: short-patch BER where only one nucleotide is replaced and long-patch BER where 2-13 nucleotides are replaced. Each sub-pathway of BER relies on the formation of protein complexes that assemble at the site of the DNA lesion and facilitate repair in a coordinated fashion. This process of complex formation appears to provide an increase in specificity and efficiency to the BER pathway, thereby facilitating the maintenance of genome integrity by preventing the accumulation of highly toxic repair intermediates.

Genes:
* AciPR4_0161: iron-sulfur cluster loop [K10773; EC 3.2.2.-, 4.2.99.18]
* AciPR4_1115: endonuclease III [K10773; EC 3.2.2.-, 4.2.99.18]
* AciPR4_0156: HhH-GPD family protein [K03575; EC 3.2.2.31]
* AciPR4_3738: DNA-3-methyladenine glycosylase [K03652; EC 3.2.2.21]
* AciPR4_3426: formamidopyrimidine-DNA glycosylase [K10563; EC 3.2.2.23, 4.2.99.18]
* AciPR4_0661: DNA-(apurinic or apyrimidinic site) lyase [K05522; EC 3.2.2.-, 4.2.99.18]
* AciPR4_3028: DNA glycosylase/AP lyase, H2TH DNA-binding protein [K05522; EC 3.2.2.-, 4.2.99.18]
* AciPR4_2885: HhH-GPD family protein [K01247; EC 3.2.2.21]
* AciPR4_4054: DNA-3-methyladenine glycosylase II [K01247; EC 3.2.2.21]
* AciPR4_1927: DNA-3-methyladenine glycosylase I [K01246; EC 3.2.2.20]
* AciPR4_3739: Uracil-DNA glycosylase superfamily [K03649; EC 3.2.2.28]
* AciPR4_0985: Uracil-DNA glycosylase superfamily [K21929; EC 3.2.2.27]
* AciPR4_1310: phage SPO1 DNA polymerase-related protein [K21929; EC 3.2.2.27]
* AciPR4_1880: phage SPO1 DNA polymerase-related protein [K21929; EC 3.2.2.27]
* AciPR4_3121: apurinic endonuclease Apn1 [K01151; EC 3.1.21.2]
* AciPR4_1866: single-stranded-DNA-specific exonuclease RecJ [K07462; EC 3.1.-.-]
* AciPR4_0264: DNA ligase, NAD-dependent [K01972; EC 6.5.1.2]
